Circadian rhythm

Organism: Hordeum vulgare
Source: Plant Reactome R-HVU-8933811; GO: circadian rhythm (GO:0007623)

Inferred computationally, by protein orthology, from the curated rice pathway; names of forms and residue numbers follow that pathway's proteins.

Steps (the source gives no order; links and order are inferred where one step's product is used by another):

Step 1: Expression of ELF3
Outputs: LOC123452745
Location: nucleoplasm
Leads to: step 7, step 2

Step 2: Expression of PRR95
Outputs: LOC123400068
Location: nucleoplasm
Inhibitors (-): LOC123452745
Leads to: step 3

Step 3: Expression of CCA1
Outputs: LOC123407924
Location: nucleoplasm
Positive regulators: CK2 alpha:CK2 beta | PIF3:PHYA
Inhibitors (-): LOC123400068 | LOC123424581 | HORVU.MOREX.r3.6HG0632850
Where:
  CK2 alpha:CK2 beta = complex of CK2 beta, LOC123452366
  CK2 beta = any of LOC123439104, LOC123426079
  PIF3:PHYA = complex of Ghost homologue of PIF3, LOC123447547
Leads to: step 5, step 4

Step 4: Phosphorylation of CCA1
Equation: LOC123407924 + ATP → ADP + phosphorylated LOC123407924
Location: nucleoplasm
Catalyst: CK2 alpha:CK2 beta, protein serine/threonine kinase activity (EC 2.7.11.-)
Leads to: step 5

Step 5: Expression of PRR1/TOC1
Outputs: LOC123401310
Location: nucleoplasm
Positive regulators: LOC123442959
Inhibitors (-): LOC123407924
Leads to: step 6, step 19

Step 6: Expression of CHE
Outputs: HORVU.MOREX.r3.6HG0632850
Location: nucleoplasm
Inhibitors (-): LOC123401310
Leads to: step 3

Step 7: Binding of COP1 to ELF3
Equation: LOC123402650 + LOC123452745 → COP1:ELF3
Location: nucleoplasm
Where:
  COP1:ELF3 = complex of LOC123402650, LOC123452745
Leads to: step 8

Step 8: ubiquitin mediated degradation of GI protein
Inputs: LOC123442959
Location: nucleoplasm
Inhibitors (-): COP1:ELF3

Step 9: conversion of active PHYA into inactive PHYA
Equation: LOC123447547 (active) → LOC123447547 (inactive)
Location: cytosol
Leads to: step 11, step 10

Step 10: conversion of inactive PHYA into active PHYA
Equation: LOC123447547 (inactive) → LOC123447547 (active)
Location: cytosol
Leads to: step 11, step 9

Step 11: translocation of PHYA from cytosol to nucleoplasm
Equation: LOC123447547 [cytosol] → LOC123447547 [nucleoplasm]

Step 12: conversion of active PHYB into inactive PHYB
Equation: LOC123448812 (active) → LOC123448812 (inactive)
Location: cytosol
Positive regulators: Far-red light
Where:
  Far-red light = photon
Leads to: step 14, step 13

Step 13: conversion of inactive PHYB into active PHYB
Equation: LOC123448812 (inactive) → LOC123448812 (active)
Location: cytosol
Positive regulators: Red light
Inhibitors (-): LOC123452745
Where:
  Red light = photon
Leads to: step 14, step 12

Step 14: translocation of PHYB from cytosol to nucleoplasm
Equation: LOC123448812 [cytosol] → LOC123448812 [nucleoplasm]

Step 15: Activation of CRY
Outputs: CRY
Location: nucleoplasm
Positive regulators: Blue light
Where:
  CRY = any of LOC123401420, LOC123406235
  Blue light = photon
Leads to: step 16

Step 16: Formation of COP1:SPA1 complex
Equation: LOC123402650 + LOC123451067 → COP1:SPA1
Location: nucleoplasm
Inhibitors (-): CRY
Where:
  COP1:SPA1 = complex of LOC123402650, LOC123451067
Leads to: step 17

Step 17: ubiquitin mediated degradation of HY5
Inputs: LOC123402759
Location: nucleoplasm
Inhibitors (-): COP1:SPA1

Step 18: Stabilization of ZTL
Equation: ZTL + LOC123442959 → ZTL:GI
Location: nucleoplasm
Catalyst: ZTL, blue light photoreceptor activity
Where:
  ZTL = any of LOC123407075, LOC123406339
  ZTL:GI = complex of ZTL, LOC123442959
Leads to: step 19

Step 19: ubiquitin mediated degradation of TOC1
Inputs: LOC123401310
Location: nucleoplasm
Inhibitors (-): ZTL:GI

Step 20: Formation of FKF1:GI complex under blue light
Equation: LOC123448527 + LOC123442959 → FKF1:GI
Location: nucleoplasm
Catalyst: LOC123448527, blue light photoreceptor activity
Where:
  FKF1:GI = complex of LOC123448527, LOC123442959

Genes (20): HORVU.MOREX.r3.6HG0632850, LOC123400068, LOC123401310, LOC123401420, LOC123402650, LOC123402759, LOC123406235, LOC123406339, LOC123407075, LOC123407924, LOC123424581, LOC123426079, LOC123439104, LOC123442959, LOC123447547, LOC123448527, LOC123448812, LOC123451067, LOC123452366, LOC123452745